Tricarboxylic acid cycle in Phaeobacter gallaeciensis

Class: Carbohydrate metabolism. Proteins placed by automatic annotation (unreviewed entries).

Sub-pathway: isocitrate from oxaloacetate
Step 1 of 2: citrate synthase (unknown stereospecificity) (EC 2.3.3.16); citrate (Si)-synthase (EC 2.3.3.1). Genes: JL2886_00018 (A0A1B0ZLC8), JL2886_01447 (A0A1B0ZQL0)
  oxaloacetate + acetyl-CoA + H2O = citrate + CoA + H(+) [RHEA:16845]
Step 2 of 2: aconitate hydratase (EC 4.2.1.3); 2-methylisocitrate dehydratase (EC 4.2.1.99). Genes: JL2886_00393 (A0A1B0ZMG0)
  citrate = D-threo-isocitrate [RHEA:10336]
  (2S,3R)-3-hydroxybutane-1,2,3-tricarboxylate = 2-methyl-cis-aconitate + H2O [RHEA:17941]

Sub-pathway: succinate from succinyl-CoA (ligase route)
Step 1 of 1: succinate--CoA ligase (ADP-forming) (EC 6.2.1.5); succinate--CoA ligase (GDP-forming) (EC 6.2.1.4). Genes: sucD (JL2886_02846, A0A1B0ZU64)
  succinate + ATP + CoA = succinyl-CoA + ADP + phosphate [RHEA:17661]
  GTP + succinate + CoA = succinyl-CoA + GDP + phosphate [RHEA:22120]
Step 1 of 1: succinate--CoA ligase (ADP-forming) (EC 6.2.1.5); succinate--CoA ligase (GDP-forming) (EC 6.2.1.4); malate--CoA ligase (EC 6.2.1.9). Genes: sucC (JL2886_02847, A0A1B0ZU50)
  succinate + ATP + CoA = succinyl-CoA + ADP + phosphate [RHEA:17661]
  GTP + succinate + CoA = succinyl-CoA + GDP + phosphate [RHEA:22120]
  (S)-malate + ATP + CoA = (S)-malyl-CoA + ADP + phosphate [RHEA:26193]

Sub-pathway: fumarate from succinate (eukaryal route)
Step 1 of 1: succinate dehydrogenase (EC 1.3.5.1). Genes: sdhA (JL2886_02860, A0A1B0ZUA4), sdhB (JL2886_02863, A0A1B0ZUF7)
  a quinone + succinate = fumarate + a quinol [RHEA:40523]

Sub-pathway: (S)-malate from fumarate
Step 1 of 1: fumarate hydratase (EC 4.2.1.2). Genes: fumC (JL2886_03921, A0A1B0ZXE8)
  (S)-malate = fumarate + H2O [RHEA:12460]

Not placed at a step:
Other members. Genes: sdhD (JL2886_02859, A0A1B0ZUA7)
